EMBL GEMs Actinomyces liubingyangii VUL4 1: Nucleotide Salvage Pathway
Organism: Actinomyces liubingyangii VUL4 1
64 reactions and 33 genes.
The model file names no subsystems; reactions are grouped by the subsystem or pathway that their identifiers have in BiGG, VMH, KEGG or MetaCyc, so a group may be only a fragment of its pathway.

1. Adenosine deaminase, EC 3.5.4.4
   Adenosine + H+ + H2O => Inosine + Ammonium  (cytosol)
   Genes: WP_073713037.1

2. Purine-nucleoside phosphorylase (Inosine), EC 2.4.2.15
   Inosine + Phosphate <=> Hypoxanthine + Alpha-D-Ribose 1-phosphate  (cytosol)
   Genes: WP_073709647.1

3. Hypoxanthine phosphoribosyltransferase (Hypoxanthine), EC 2.4.2.8
   Hypoxanthine + 5-Phospho-alpha-D-ribose 1-diphosphate => IMP + Diphosphate  (cytosol)
   Genes: WP_073708384.1 or WP_073709336.1

4. Purine-nucleoside phosphorylase (Deoxyinosine), EC 2.4.2.4
   Deoxyinosine + Phosphate <=> 2-Deoxy-D-ribose 1-phosphate + Hypoxanthine  (cytosol)
   Genes: WP_073709647.1

5. Deoxyuridine phosphorylase, EC 2.4.2.4
   Deoxyuridine + Phosphate <=> 2-Deoxy-D-ribose 1-phosphate + Uracil  (cytosol)
   Genes: WP_073709647.1

6. Purine-nucleoside phosphorylase (Deoxyadenosine), EC 2.4.2.1
   Deoxyadenosine + Phosphate <=> 2-Deoxy-D-ribose 1-phosphate + Adenine  (cytosol)
   Genes: WP_073709647.1

7. Purine-nucleoside phosphorylase (Deoxyguanosine), EC 2.4.2.4
   Deoxyguanosine + Phosphate <=> 2-Deoxy-D-ribose 1-phosphate + Guanine  (cytosol)
   Genes: WP_073709647.1

8. Thymidine phosphorylase, EC 2.4.2.4
   Phosphate + Thymidine <=> 2-Deoxy-D-ribose 1-phosphate + Thymine  (cytosol)
   Genes: WP_073713916.1

9. Guanine phosphoribosyltransferase, EC 2.4.2.8
   Guanine + 5-Phospho-alpha-D-ribose 1-diphosphate => GMP + Diphosphate  (cytosol)
   Genes: WP_073708384.1 or WP_073709336.1

10. Guanylate kinase (GMP:ATP), EC 2.7.4.8
   ATP + GMP <=> ADP + GDP  (cytosol)
   Genes: WP_073713429.1

11. Purine-nucleoside phosphorylase (Guanosine), EC 2.4.2.15
   Guanosine + Phosphate <=> Guanine + Alpha-D-Ribose 1-phosphate  (cytosol)
   Genes: WP_073709647.1

12. Purine-nucleoside phosphorylase (Adenosine), EC 2.4.2.1
   Adenosine + Phosphate <=> Adenine + Alpha-D-Ribose 1-phosphate  (cytosol)
   Genes: WP_073709647.1

13. Adenine phosphoribosyltransferase, EC 2.4.2.8
   Adenine + 5-Phospho-alpha-D-ribose 1-diphosphate => AMP + Diphosphate  (cytosol)
   Genes: WP_073709131.1

14. Purine-nucleoside phosphorylase (Xanthosine), EC 2.4.2.1
   Phosphate + Xanthosine <=> Alpha-D-Ribose 1-phosphate + Xanthine  (cytosol)
   Genes: WP_073709647.1

15. Xanthine phosphoribosyltransferase, EC 2.4.2.8
   5-Phospho-alpha-D-ribose 1-diphosphate + Xanthine => Diphosphate + Xanthosine 5'-phosphate  (cytosol)
   Genes: WP_073708384.1

16. Uracil phosphoribosyltransferase, EC 2.4.2.9
   5-Phospho-alpha-D-ribose 1-diphosphate + Uracil => Diphosphate + UMP  (cytosol)
   Genes: WP_073709097.1 or WP_073709572.1

17. UMP kinase, EC 2.7.4.4
   ATP + UMP <=> ADP + UDP  (cytosol)
   Genes: WP_073709424.1

18. Adenylate kinase, EC 2.7.4.3
   AMP + ATP <=> 2 ADP  (cytosol)
   Genes: WP_073708619.1

19. Adentylate kinase (GTP), EC 2.7.4.4
   AMP + GTP <=> ADP + GDP  (cytosol)
   Genes: WP_073708619.1

20. Adentylate kinase (ITP)
   AMP + ITP <=> ADP + IDP  (cytosol)
   Genes: WP_073708619.1

21. Ap4A synthetase, EC 2.7.7
   2 ATP + H+ => P1,P4-Bis(5'-adenosyl) tetraphosphate + Diphosphate  (cytosol)
   Genes: WP_083562989.1

22. Ap4A hydrolase, EC 3.6.1.41
   P1,P4-Bis(5'-adenosyl) tetraphosphate + H2O => 2 ADP + 2 H+  (cytosol)

23. Cytosine deaminase, EC 3.5.4.1
   Cytosine + H+ + H2O => Ammonium + Uracil  (cytosol)
   Genes: WP_073713917.1

24. Cytidine deaminase, EC 3.5.4.5
   Cytidine + H+ + H2O => Ammonium + Uridine  (cytosol)
   Genes: WP_073709762.1

25. Uridine kinase  ATPUridine, EC 2.7.1.48
   ATP + Uridine => ADP + H+ + UMP  (cytosol)
   Genes: WP_073713946.1

26. Uridine kinase (GTP:Uridine), EC 2.7.1.48
   GTP + Uridine => GDP + H+ + UMP  (cytosol)
   Genes: WP_073713946.1

27. ATP:cytidine 5'-phosphotransferase, EC 2.7.1.48
   ATP + Cytidine => ADP + CMP + H+  (cytosol)
   Genes: WP_073713946.1

28. Cytidine kinase (GTP), EC 2.7.1.48
   Cytidine + GTP => CMP + GDP + H+  (cytosol)
   Genes: WP_073713946.1

29. Deoxyadenosine deaminase, EC 3.5.4.4
   Deoxyadenosine + H+ + H2O => Deoxyinosine + Ammonium  (cytosol)
   Genes: WP_073713037.1

30. Deoxyadenylate kinase, EC 2.7.4.3
   ATP + DAMP <=> ADP + DADP  (cytosol)
   Genes: WP_073708619.1 or WP_083562913.1

31. Nucleoside-diphosphate kinase (ATP:dADP), EC 2.7.4.6
   ATP + DADP <=> ADP + DATP  (cytosol)

32. Deoxyguanylate kinase (dGMP:ATP), EC 2.7.4.8
   ATP + DGMP <=> ADP + DGDP  (cytosol)
   Genes: WP_073713429.1

33. Diguanylate cyclase
   2 GTP => 2 Diphosphate + Cyclic diguanosine monophosphate  (cytosol)
   Genes: WP_073709531.1 or WP_073713095.1 or WP_073713239.1

34. Deoxyuridine kinase (ATP:Deoxyuridine), EC 2.7.1.21
   ATP + Deoxyuridine => ADP + DUMP + H+  (cytosol)
   Genes: WP_073709021.1

35. Thymidylate synthase, EC 2.1.1.45
   DUMP + 5,10-Methylenetetrahydrofolate => 7,8-Dihydrofolate + DTMP  (cytosol)
   Genes: WP_073713949.1

36. DTMP kinase, EC 2.7.4.9
   ATP + DTMP <=> ADP + DTDP  (cytosol)
   Genes: WP_073713568.1

37. Nucleoside-diphosphate kinase (ATP:dTDP), EC 2.7.4.6
   ATP + DTDP <=> ADP + DTTP  (cytosol)

38. Uridylate kinase (dUMP), EC 2.7.4.9
   ATP + DUMP <=> ADP + DUDP  (cytosol)
   Genes: WP_073713568.1

39. Nucleoside-diphosphate kinase (ATP:dUDP), EC 2.7.4.6
   ATP + DUDP <=> ADP + DUTP  (cytosol)

40. DUTP diphosphatase, EC 3.6.1.23
   DUTP + H2O => DUMP + H+ + Diphosphate  (cytosol)

41. GTP diphosphohydrolase, EC 3.6.1.5
   GTP + 2 H2O => GMP + 2 H+ + 2 Phosphate  (cytosol)
   Genes: WP_073713445.1

42. GTP amine hydrolysis (spontaneous)
   GTP + H+ + H2O => Ammonium + XTP  (cytosol)
   Genes: none (spontaneous)

43. Nucleoside triphosphate pyrophosphorylase (xtp), EC 3.6.1.66
   H2O + XTP => H+ + Diphosphate + Xanthosine 5'-phosphate  (cytosol)
   Genes: WP_073713931.1

44. Linear diguanylate phosphodiesterase
   H2O + 5-Phosphoguanylyl(3->5)guanosine => 2 GMP + H+  (cytosol)

45. Nucleoside-diphosphate kinase (ATP:UDP), EC 2.7.4.6
   ATP + UDP <=> ADP + UTP  (cytosol)

46. Ribonucleoside triphosphate reductase  UTP, EC 1.17.4.2
   Reduced thioredoxin + UTP => DUTP + H2O + Oxidized thioredoxin  (cytosol)
   Genes: WP_083563107.1

47. Nicotinate-nucleotide adenylyltransferase, EC 2.7.7.18
   ATP + H+ + Nicotinate D-ribonucleotide <=> Deamino-NAD+ + Diphosphate  (cytosol)
   Genes: WP_073709826.1

48. 5'-nucleotidase (UMP), EC 3.1.3.5
   H2O + UMP => Phosphate + Uridine  (periplasm)
   Genes: WP_083563241.1

49. 5'-nucleotidase (dGMP), EC 3.1.3.89
   DGMP + H2O => Deoxyguanosine + Phosphate  (cytosol)

50. Nucleoside-triphosphatase (ITP), EC 3.6.1.5
   H2O + ITP => H+ + IDP + Phosphate  (cytosol)
   Genes: WP_073713856.1

51. Nucleoside-triphosphatase (GTP), EC 3.6.5.6
   GTP + H2O => GDP + H+ + Phosphate  (cytosol)
   Genes: WP_073713856.1

52. Nucleoside-triphosphatase (CTP), EC 3.6.1.5
   CTP + H2O => CDP + H+ + Phosphate  (cytosol)
   Genes: WP_073713856.1

53. Ribonucleoside-diphosphate reductase (CDP), EC 1.17.4.1
   CDP + Reduced thioredoxin => DCDP + H2O + Oxidized thioredoxin  (cytosol)
   Genes: WP_073709624.1 or (WP_073709659.1 and WP_073713221.1)

54. Nucleoside-diphosphate kinase (ATP:dCDP), EC 2.7.4.6
   ATP + DCDP <=> ADP + DCTP  (cytosol)

55. DCTP deaminase, EC 3.5.4.13
   DCTP + H+ + H2O => DUTP + Ammonium  (cytosol)
   Genes: WP_073708757.1

56. Nucleoside triphosphate tripolyhydrolase
   GTP + H2O => Guanosine + Inorganic triphosphate  (cytosol)
   Genes: WP_073709160.1

57. Ribonucleoside-diphosphate reductase (ADP), EC 1.17.4.1
   ADP + Reduced thioredoxin => DADP + H2O + Oxidized thioredoxin  (cytosol)
   Genes: WP_073709624.1

58. Ribonucleoside-diphosphate reductase (GDP), EC 1.17.4.1
   GDP + Reduced thioredoxin => DGDP + H2O + Oxidized thioredoxin  (cytosol)
   Genes: WP_073709624.1 or (WP_073709659.1 and WP_073713221.1)

59. Ribonucleoside-diphosphate reductase (UDP), EC 1.17.4.1
   Reduced thioredoxin + UDP => DUDP + H2O + Oxidized thioredoxin  (cytosol)
   Genes: WP_073709624.1

60. Ribonucleoside triphosphate reductase  ATP, EC 1.17.4.2
   ATP + Reduced thioredoxin => DATP + H2O + Oxidized thioredoxin  (cytosol)
   Genes: WP_083563107.1

61. Ribonucleoside triphosphate reductase  GTP, EC 1.17.4.2
   GTP + Reduced thioredoxin => DGTP + H2O + Oxidized thioredoxin  (cytosol)
   Genes: WP_083563107.1

62. Nucleoside triphosphate tripolyhydrolase, EC 3.1.5.1
   DGTP + H2O => Deoxyguanosine + Inorganic triphosphate  (cytosol)
   Genes: WP_073709160.1

63. Ribonucleoside triphosphate reductase  CTP, EC 1.17.4.2
   CTP + Reduced thioredoxin => DCTP + H2O + Oxidized thioredoxin  (cytosol)
   Genes: WP_083563107.1

64. Thymidine kinase (ATP:thymidine), EC 2.7.1.21
   ATP + Thymidine => ADP + DTMP + H+  (cytosol)
   Genes: WP_073709021.1

Genes: WP_073713037.1, WP_073708619.1, WP_073709131.1, WP_083562989.1, WP_073713917.1, WP_073709762.1, WP_073713946.1, WP_083562913.1, WP_073708757.1, WP_073713429.1, WP_073709531.1, WP_073713095.1, WP_073713239.1, WP_073713568.1, WP_073709021.1, WP_073709647.1, WP_073713445.1, WP_073708384.1, WP_073709336.1, WP_073709826.1, WP_083563241.1, WP_073713856.1, WP_073713931.1, WP_073709160.1, WP_073709624.1, WP_073709659.1, WP_073713221.1, WP_083563107.1, WP_073713916.1, WP_073713949.1, WP_073709424.1, WP_073709097.1, WP_073709572.1